Organism: Nereida ignava. Proteins placed by automatic annotation (unreviewed entries).

Member: thymidylate synthase (FAD) (EC 2.1.1.148). Genes: thyX (NIG5292_00478, A0A0U1NIC0)
  dUMP + (6R)-5,10-methylene-5,6,7,8-tetrahydrofolate + NADPH + H(+) = dTMP + (6S)-5,6,7,8-tetrahydrofolate + NADP(+) [RHEA:29043]

Pathway: dTTP biosynthesis (pyrimidine metabolism) in Nereida ignava.
